Lipopolysaccharide biosynthesis in Sulfuricella denitrificans skB26

Class: Bacterial outer membrane biogenesis. Proteins placed by automatic annotation (unreviewed entries).

Member: 3-deoxy-8-phosphooctulonate synthase (EC 2.5.1.55). Genes: kdsA (SCD_n01611, S6B482)
  D-arabinose 5-phosphate + phosphoenolpyruvate + H2O = 3-deoxy-alpha-D-manno-2-octulosonate-8-phosphate + phosphate [RHEA:14053]
